MapMan bin: Photosynthesis > photophosphorylation > photosystem II > repair and reassembly cycle > assembly factor (HHL1)
Species: Citrus clementina
Database: MapMan bin assignment (PLAZA 5.0)
Identifier: 1.1.1.4.6
Parent bin: Photosynthesis > photophosphorylation > photosystem II > repair and reassembly cycle

Genes assigned to this bin (1):
- LOC18043323 (protein HHL1, chloroplastic)
